Pathway: Pentose and glucuronate interconversions - Methylocystis bryophila
KEGG pathway mbry00040
Organism: Methylocystis bryophila (Prokaryotes > Bacteria > Alphaproteobacteria > Methylocystis)
Projected from a reference pathway through KEGG orthologs, so not all of it need apply to this organism.
Class: Metabolism > Carbohydrate metabolism

[Reactions]
  UDP-glucose <=> UDP-glucuronate. UDP-glucose + H2O + 2 NAD+ <=> UDP-glucuronate + 2 NADH + 2 H+ (R00286, EC 1.1.1.22). Catalysed by UDPglucose 6-dehydrogenase: B1812_01770.
  D-Glucose 1-phosphate => UDP-glucose. UTP + D-Glucose 1-phosphate <=> Diphosphate + UDP-glucose (R00289, EC 2.7.7.9). Catalysed by UTP--glucose-1-phosphate uridylyltransferase: B1812_09590.
  D-Ribulose 5-phosphate <=> D-Xylulose 5-phosphate (R01529, EC 5.1.3.1). Catalysed by ribulose-phosphate 3-epimerase: B1812_08880.
